Polypeptide chain elongation in Frondihabitans australicus

Class: Protein biosynthesis. Proteins placed by automatic annotation (unreviewed entries).

Other members. Genes: efp (C8E83_1206, A0A495IEM8)
